Gut microbiome atlas model msp_1508: Exchange and demand reactions
Organism: unclassified Ruminococcaceae (metagenomic species pangenome msp_1508)
134 reactions.

Boundary reactions, boundary, both ways: Cl-; Cu2+; Mg; Ca2+; H2O; H2; Fe2+; fe3; L-Alanine; L-Arginine; L-Asparagine; L-Aspartate; L-Cysteine; L-Glutamate; L-Glutamine; L-Histidine; L-Isoleucine; L-Leucine; L-Lysine; L-Methionine; L-Phenylalanine; L-Threonine; L-Tryptophan; L-Tyrosine; L-Valine; Glycine; L-Proline; Mn2+; Co2+; Folate; H+; Zn2+; L-Serine.
Boundary reactions, boundary, enters the system: Sulfate; Phosphate; D-Glucose; Adenosine; AMP; Deoxyadenosine; Deoxycytidine; D-Ribose; Heme; HYXN; Inosine; LACT; L-Arabinose; Maltose; Niacin; Pyridoxal; Riboflavin; Sucrose; Thymidine; Thyminose; Uracil; Uridine; PAN; D-Fructose; D-Mannose; beta D-Galactose; Starch; Melibiose.
Boundary reactions, boundary, closed by default: NH3; Nitrite; O2; Amylotriose; BIOT; Cytidine; Cytosine; D-Alanine; Deoxyguanosine; Deoxyinosine; Deoxyuridine; D-Serine; Glycerol; GSH; Guanine; Homocysteine; L-Inositol; Ornithine; PPi; XAN; (R)-3-Hydroxybutanoate; 5'-Deoxyadenosine; Citrate; Cys-Gly; Glycolaldehyde; Maltohexaose; Methanol; N-Acetyl-D-glucosamine; PM; Putrescine; Sorbitol; Spermidine; Taurine; Thiamin; Oxidized glutathione; Adenine; Nicotinamide; D-Glutamate; N-Acetyl-D-mannosamine; Siroheme; Selenate; Menaquinone 7; 2-Demethylmenaquinone 8; Menaquinone 8; Ubiquinone-8; Neu5Ac; Nicotinamide ribonucleotide; 1,2-Diacyl-sn-glycerol dioctadecanoyl; L-Fucose; Arabinan; Amylose; Melitose; H2O2; Sulfite.
Boundary reactions, boundary, leaves the system: Biomass; Butyrate; D-Lactate; Ethanol; Formate; L-Lactate; Propionate; CO2; Acetate; Succinate; (S,S)-2,3-Butanediol; BDOH; H2S; Acetaldehyde; Acetoacetate; Formaldehyde; Fumarate; indol; Isovaleric acid.